One subsystem of AGORA2 Lactobacillus gasseri JV V03, a genome-scale metabolic model of Lactobacillus gasseri JV V03, version 2.01: 5 reactions and 8 genes.
Reactions are grouped by the subsystem they have in other AGORA2 strains.

1. CMP-N-acetylneuraminate:alpha-N-acetylneuraminyl-2,3-beta-D-galactoside alpha-2,8-N-acetylneuraminyltransferase
   CMP-N-acetyl-beta-neuraminate(2-) + alpha-N-acetylneuraminosyl-(2->3)-beta-D-galactosyl-(1->4)-beta-D-glucosylceramide(1-) <-> CMP + GD3 + H+  (cytoplasm)
   Genes: HMPREF0514_RS04330

2. CMP-N-acetylneuraminate:alpha-N-acetylneuraminyl-2,3-beta-D-galactoside alpha-2,8-N-acetylneuraminyltransferase
   alpha-N-Acetylneuraminyl-2,3-beta-D-galactosyl-R + CMP-N-acetyl-beta-neuraminate(2-) <-> alpha-N-Acetylneuraminyl-2,8-alpha-N-acetylneuraminyl-2,3-beta-D- galactosyl-R + CMP + H+  (cytoplasm)
   Genes: HMPREF0514_RS04330

3. Acylneuraminyl hydrolase
   N-acetylneuraminate + GT1b <-> GQ1 + H2O  (cytoplasm)
   Genes: WP_003648916.1 or HMPREF0514_RS05180 or WP_003649375.1 or HMPREF0514_RS05910

4. Acylneuraminyl hydrolase
   N-acetylneuraminate + D-galactosyl-N-acylsphingosine + H+ <-> N-Acetylneuraminyl-Galactosylceramide + H2O  (cytoplasm)
   Genes: HMPREF0514_RS05910 or HMPREF0514_RS05180 or WP_003649375.1 or WP_003648916.1

5. D-Galactosyl-N-acetyl-D-galactosaminyl-(N-acetylneuraminyl)-D- galactosyl-D-glucosylceramide galactohydrolase
   ganglioside GM1 + H2O <-> N-Acetyl-D-galactosaminyl-1,4-beta-N-acetylneuraminyl-2,3-alpha-D- galactosyl-1,4-beta-D-glucosylceramide + D-Galactose  (cytoplasm)
   Genes: HMPREF0514_RS05330 or WP_003649238.1 or HMPREF0514_RS05170

Genes: HMPREF0514_RS04330, WP_003648916.1, HMPREF0514_RS05180, WP_003649375.1, HMPREF0514_RS05910, HMPREF0514_RS05330, WP_003649238.1, HMPREF0514_RS05170

Subsystem: N-glycan degradation